28119.4 (emmamglass/ProbioticsAndWomensHealth): Pentose and glucuronate interconversions
Organism: Bacteroides zoogleoformans
14 reactions and 16 genes.
The model file names no subsystems; reactions are grouped by the subsystem or pathway that their identifiers have in BiGG, VMH, KEGG or MetaCyc, so a group may be only a fragment of its pathway.
Identifiers like bzg:C4H11_08055 are KEGG genes, often of other species, which seem to stand in for this genome's matching genes.

1. 5-Dehydro-4-deoxy-D-glucuronate ketol-isomerase, EC 5.3.1.17
   5-Dehydro-4-deoxy-D-glucuronate <=> 2,5-Diketo-3-deoxy-D-gluconate  (cytosol)
   Genes: bzg:C4H11_08055 or bzg:C4H11_03900

2. 2-Dehydro-3-deoxy-D-gluconate:NAD+ 5-oxidoreductase, EC 1.1.1.125, 1.1.1.127
   2-keto-3-deoxygluconate + NAD <=> 2,5-Diketo-3-deoxy-D-gluconate + NADH + H+  (cytosol)
   Genes: pmuc:ING2E5A_0403 or cate:C2869_03890

3. D-Altronate:NAD+ 3-oxidoreductase, EC 1.1.1.58
   D-Altronate + NAD <=> D-Tagaturonate + NADH + H+  (cytosol)
   Genes: bzg:C4H11_01425

4. D-Galacturonate aldose-ketose-isomerase, EC 5.3.1.12
   galacturonate <=> D-Tagaturonate  (cytosol)
   Genes: bzg:C4H11_01415

5. beta-D-glucuronoside glucuronosohydrolase, EC 3.2.1.31
   Glucuronide + H2O <=> Alcohol + beta-D-Glucuronic acid  (cytosol)
   Genes: bzg:C4H11_12345

6. D-glucuronate aldose-ketose-isomerase, EC 5.3.1.12
   beta-D-Glucuronic acid <=> D-Fructuronate  (cytosol)
   Genes: bzg:C4H11_01415

7. ATP:D-ribulose 5-phosphotransferase, EC 2.7.1.16
   alpha-D-Ribulose + ATP <=> ADP + H+ + D-Ribulose5-phosphate  (cytosol)
   Genes: lpl:lp_3556

8. D-xylose aldose-ketose-isomerase, EC 5.3.1.5
   alpha-D-Xylose <=> D-Lyxulose  (cytosol)
   Genes: bzg:C4H11_11325

9. Xylulokinase, EC 2.7.1.17
   ATP + D-Lyxulose <=> ADP + H+ + D-Xylulose5-phosphate  (cytosol)
   Genes: bzg:C4H11_11320

10. L-ribulose-5-phosphate 4-epimerase, EC 5.1.3.4
   L-ribulose-5-phosphate <=> D-Xylulose5-phosphate  (cytosol)
   Genes: bzg:C4H11_02825 or myr:MYRA21_3191

11. L-Arabinose aldose-ketose-isomerase, EC 5.3.1.4
   alpha-L-Arabinose <=> L-Ribulose  (cytosol)
   Genes: ibu:IB211_03163c or bzg:C4H11_02830

12. ATP:L-ribulose 5-phosphotransferase, EC 2.7.1.16
   L-Ribulose + ATP <=> L-ribulose-5-phosphate + ADP + H+  (cytosol)
   Genes: lpl:lp_3556

13. D-mannonate hydro-lyase, EC 4.2.1.8
   D-Mannonate => H2O + 2-keto-3-deoxygluconate  (cytosol)
   Genes: bzg:C4H11_11640

14. D-Altronate Hydro-Lyase (2-Dehydro-3-Deoxy-D-Gluconate-Forming), EC 4.2.1.7
   D-Altronate => H2O + 2-keto-3-deoxygluconate  (cytosol)
   Genes: bzg:C4H11_03315